Ignavibacteria bacterium isolate R2_bin22_o
===========================================

Carbohydrate-active enzymes of this genome, by CAZy family (locus or protein name [GenBank protein]).
Taxonomy ID: 2053306
Lineage: cellular organisms; Bacteria; Pseudomonadati; FCB group; Bacteroidota/Chlorobiota group; Ignavibacteriota; Ignavibacteria; unclassified Ignavibacteria
Glycoside Hydrolases (GH) in 28 proteins; GlycosylTransferases (GT) in 67 proteins; Polysaccharide Lyases (PL) in 2 proteins; Carbohydrate Esterases (CE) in 3 proteins; Carbohydrate-Binding Modules (CBM) in 7 proteins

GH2
  MASR2M22_33830 [BFT43599.1]
GH3
  MASR2M22_22990 (fragment) [BFT42515.1]
  MASR2M22_31160 [BFT43332.1]
GH13
  MASR2M22_11620 [BFT41378.1]
  MASR2M22_17500 [BFT41966.1]
  MASR2M22_35010 [BFT43717.1]
  MASR2M22_31630 [BFT43379.1]
  MASR2M22_35820 [BFT43798.1]
  MASR2M22_01520 [BFT40368.1]
  MASR2M22_28680 [BFT43084.1]
GH15
  MASR2M22_15230 [BFT41739.1]
GH17
  MASR2M22_06560 [BFT40872.1]
GH18
  MASR2M22_00860 [BFT40302.1]
GH20
  MASR2M22_15460 [BFT41762.1]
GH23+CBM50+CBM50+CBM50+CBM50+CBM50+CBM50
  MASR2M22_20710 [BFT42287.1]
GH26
  MASR2M22_12080 [BFT41424.1]
GH31
  MASR2M22_02930 [BFT40509.1]
GH44
  MASR2M22_34090 [BFT43625.1]
GH51
  MASR2M22_34880 [BFT43704.1]
GH57
  MASR2M22_07720 [BFT40988.1]
GH92
  MASR2M22_15440 (fragment) [BFT41760.1]
GH106
  MASR2M22_15300 [BFT41746.1]
GH133
  MASR2M22_20030 [BFT42219.1]
GH171
  MASR2M22_26330 [BFT42849.1]
GHnc
  MASR2M22_07000 [BFT40916.1]
GT2
  MASR2M22_04150 [BFT40631.1]
  MASR2M22_28080 [BFT43024.1]
  MASR2M22_29880 [BFT43204.1]
  MASR2M22_36230 [BFT43839.1]
  MASR2M22_21190 [BFT42335.1]
  MASR2M22_23270 [BFT42543.1]
  MASR2M22_27140 [BFT42930.1]
  MASR2M22_20750 [BFT42291.1]
  MASR2M22_19390 [BFT42155.1]
  MASR2M22_32110 (CruC) [BFT43427.1]
  MASR2M22_35160 [BFT43732.1]
  MASR2M22_30010 [BFT43217.1]
  MASR2M22_21940 [BFT42410.1]
  MASR2M22_33200 [BFT43536.1]
  MASR2M22_10680 [BFT41284.1]
  MASR2M22_07920 [BFT41008.1]
  MASR2M22_35620 [BFT43778.1]
  MASR2M22_08850 [BFT41101.1]
  MASR2M22_37500 [BFT43966.1]
  MASR2M22_08490 [BFT41065.1]
  MASR2M22_12910 [BFT41507.1]
GT4
  MASR2M22_01550 [BFT40371.1]
  MASR2M22_29990 [BFT43215.1]
  MASR2M22_28780 [BFT43094.1]
  MASR2M22_01530 [BFT40369.1]
  MASR2M22_28810 [BFT43097.1]
  MASR2M22_29850 (fragment) [BFT43201.1]
  MASR2M22_07940 [BFT41010.1]
  MASR2M22_28770 [BFT43093.1]
  MASR2M22_07930 [BFT41009.1]
  MASR2M22_20730 [BFT42289.1]
  MASR2M22_18440 [BFT42060.1]
  MASR2M22_09850 [BFT41201.1]
  MASR2M22_11900 [BFT41406.1]
  MASR2M22_15690 (BshA) [BFT41785.1]
  MASR2M22_23410 [BFT42557.1]
  MASR2M22_29870 (fragment) [BFT43203.1]
  MASR2M22_21440 [BFT42360.1]
  MASR2M22_37280 [BFT43944.1]
  MASR2M22_13970 [BFT41613.1]
GT5
  MASR2M22_33070 (GlgA) [BFT43523.1]
GT9
  MASR2M22_19400 (Waaf_2) [BFT42156.1]
  MASR2M22_15550 [BFT41771.1]
  MASR2M22_21390 [BFT42355.1]
  MASR2M22_20740 [BFT42290.1]
  MASR2M22_13310 (Waaf_1) [BFT41547.1]
  MASR2M22_27780 [BFT42994.1]
  MASR2M22_28970 [BFT43113.1]
GT19
  MASR2M22_17270 (LpxB) (fragment) [BFT41943.1]
GT20
  MASR2M22_37310 [BFT43947.1]
GT26
  MASR2M22_04620 [BFT40678.1]
GT28
  MASR2M22_24890 (MurG) [BFT42705.1]
GT30
  MASR2M22_20150 [BFT42231.1]
GT35
  MASR2M22_20680 (GlgP) [BFT42284.1]
GT51
  MASR2M22_36760 [BFT43892.1]
  MASR2M22_19260 (MtgA) [BFT42142.1]
  MASR2M22_28730 [BFT43089.1]
  MASR2M22_17730 (PbpC) [BFT41989.1]
GT117
  MASR2M22_21030 [BFT42319.1]
GT119
  MASR2M22_24900 [BFT42706.1]
  MASR2M22_13340 (RodA) [BFT41550.1]
GTnc
  MASR2M22_36250 [BFT43841.1]
  MASR2M22_27040 [BFT42920.1]
  MASR2M22_14070 [BFT41623.1]
  MASR2M22_36240 [BFT43840.1]
  MASR2M22_05280 [BFT40744.1]
  MASR2M22_23960 [BFT42612.1]
PLnc
  MASR2M22_07970 [BFT41013.1]
  MASR2M22_24380 [BFT42654.1]
CE4
  MASR2M22_12900 [BFT41506.1]
CE11
  MASR2M22_24660 [BFT42682.1]
CE14
  MASR2M22_01750 (Bshb1) [BFT40391.1]
CBM16+GH20
  MASR2M22_32440 (fragment) [BFT43460.1]
CBM48+GH13
  MASR2M22_17490 (GlgB) [BFT41965.1]
CBM48+GH57
  MASR2M22_04070 [BFT40623.1]
CBM50
  MASR2M22_23380 [BFT42554.1]
CBMnc
  MASR2M22_36500 [BFT43866.1]
  MASR2M22_15450 [BFT41761.1]